Photosynthesis > calvin cycle > phosphopentose epimerase
Manihot esculenta, MapMan bin assignment (MapMan store resource 540)

Identifier: 1.2.10
Parent bin: Photosynthesis > calvin cycle

Genes assigned to this bin (2):
- LOC110617675 (ribulose-phosphate 3-epimerase, chloroplastic)
- LOC110631268 (ribulose-5-phosphate-3-epimerase, chloroplastic)
